# Predicted complex ATF1-CREB1-TRPV5
Organism: Homo sapiens
Complex Portal accession: CPX-17600

Components:
- CREB1 (Cyclic AMP-responsive element-binding protein 1, UniProt P16220)
- ATF1 (Cyclic AMP-dependent transcription factor ATF-1, UniProt P18846)
- TRPV5 (Transient receptor potential cation channel subfamily V member 5, UniProt Q9NQA5)

hu.MAP: huMAP3_09004.1
Evidence: machine learning method evidence used in automatic assertion (ECO:0008004)